Organism: Calamus simplicifolius
Source: MapMan bin assignment (PLAZA 5.0)

Component PFD1 (2):
CALSI_Maker00029640 CALSI_Maker00012083

Component PFD2 (3):
CALSI_Maker00004622 CALSI_Maker00006311 CALSI_Maker00048638

Component PFD3 (3):
CALSI_Maker00013218, CALSI_Maker00019533, CALSI_Maker00048884

Component PFD4 (6):
CALSI_Maker00008436, CALSI_Maker00011761, CALSI_Maker00040414, CALSI_Maker00040368, CALSI_Maker00024527, CALSI_Maker00023139

Component PFD5 (1):
CALSI_Maker00048033

Component PFD6 (2):
CALSI_Maker00032479, CALSI_Maker00037719

MapMan bin: Cytoskeleton organisation > actin and tubulin folding > Prefoldin co-chaperone complex
Identifier: 20.3.2
Parent bin: Cytoskeleton organisation > actin and tubulin folding
Child terms with annotated genes: Cytoskeleton organisation > actin and tubulin folding > Prefoldin co-chaperone complex > component PFD1 (2); Cytoskeleton organisation > actin and tubulin folding > Prefoldin co-chaperone complex > component PFD2 (3); Cytoskeleton organisation > actin and tubulin folding > Prefoldin co-chaperone complex > component PFD3 (3); Cytoskeleton organisation > actin and tubulin folding > Prefoldin co-chaperone complex > component PFD4 (6); Cytoskeleton organisation > actin and tubulin folding > Prefoldin co-chaperone complex > component PFD5 (1); Cytoskeleton organisation > actin and tubulin folding > Prefoldin co-chaperone complex > component PFD6 (2)
